Organism: Homo sapiens
Category: Drug Action

## Summary
Azathioprine is an immunosuppressor prodrug. It is used to treat rheumatoid arthritis, Crohn's disease, and ulcerative colitis. Also, azathioprine is used in the prevention of renal transplant rejection. This molecule is the prodrug of 6-mercaptopurine, also known as mercaptopurine, it is metabolized nonenzymatically by glutathione. Mercaptopurine is also a medication and an immunosuppressor. Azathioprine was synthesized in 1956 to produce a 6-mercaptopurine derivative with a better therapeutic index. The main activity of the drug is to induce cell apoptosis through the modulation of the ras-related C3 botulinum toxin substrate 1 (Rac1) in the B and T cells. Specifically, the 6-thioguanine triphosphate, one metabolite of azathioprine, modulates the activity of Rac1. Additionally, the molecule is thought to cause the inhibition of the synthesis of purine as well as to incorporate itself (6-thioguanine metabolite) in the DNA. Azathioprine is administered both as an oral tablet and as an intravenous injection.

## Reactions among these elements
1. Adenosine triphosphate + 5-Phosphoribosylamine + Glycine => Adenosine diphosphate + Phosphate + Glycineamideribotide; enzyme: Trifunctional purine biosynthetic protein adenosine-3 (GART)
2. 10-Formyltetrahydrofolate + Glycineamideribotide => Tetrahydrofolic acid + 5'-Phosphoribosyl-N-formylglycinamide; enzyme: Trifunctional purine biosynthetic protein adenosine-3 (GART)
3. D-Ribose 5-phosphate + Adenosine triphosphate <=> Phosphoribosyl pyrophosphate + Adenosine monophosphate; enzyme:  Ribose-phosphate pyrophosphokinase 3 (PRPS1L1)
4. Mercaptopurine + Phosphoribosyl pyrophosphate => 6-Thioinosine-5'-monophosphate; enzyme: Hypoxanthine-guanine phosphoribosyltransferase (HPRT1)
5. 6-Thioinosine-5'-monophosphate + S-Adenosylmethionine => 6-Methylthiopurine 5'-monophosphate ribonucleotide + S-Adenosylhomocysteine; enzyme: Thiopurine S-methyltransferase (TPMT)
6. 6-Thioinosine-5'-monophosphate + NAD + Water => Thioxanthine monophosphate + NADH; enzyme: Inosine-5'-monophosphate dehydrogenase 1 (IMPDH1)
7. Adenosine + Phosphate <=> Adenine + Ribose 1-phosphate; enzyme: Purine nucleoside phosphorylase (PNP), purine nucleoside phosphorylase
8. Guanosine + Phosphate <=> Guanine + Ribose 1-phosphate; enzyme: Purine nucleoside phosphorylase (PNP), purine nucleoside phosphorylase
9. Thioxanthine monophosphate + L-Glutamine + Water + Adenosine triphosphate => 6-Thioguanosine monophosphate + Adenosine monophosphate + Pyrophosphate; enzyme: GMP synthase [glutamine-hydrolyzing] (GMPS)
10. Adenosine triphosphate + 5'-Phosphoribosyl-N-formylglycinamide + L-Glutamine + Water => Adenosine diphosphate + Phosphoric acid + Phosphoribosylformylglycineamidine + L-Glutamic acid; enzyme: Phosphoribosylformylglycinamidine synthase (PFAS)
11. 5-Phosphoribosylamine + Pyrophosphate + L-Glutamic acid <=> L-Glutamine + Phosphoribosyl pyrophosphate + Water; enzyme: Amidophosphoribosyltransferase (PPAT), amidophosphoribosyl transferase

## Proteins
Amidophosphoribosyltransferase (PPAT, Q06203); Ras-related C3 botulinum toxin substrate 1 (RAC1, P63000); Equilibrative nucleoside transporter 1 (SLC29A1, Q99808); Sodium/nucleoside cotransporter 2 (SLC28A2, O43868); Hypoxanthine-guanine phosphoribosyltransferase (HPRT1, P00492); Inosine-5'-monophosphate dehydrogenase 1 (IMPDH1, P20839); GMP synthase [glutamine-hydrolyzing] (GMPS, P49915); Ribose-phosphate pyrophosphokinase 3 (PRPS1L1, P21108); Trifunctional purine biosynthetic protein adenosine-3 (GART, P22102); Phosphoribosylformylglycinamidine synthase (PFAS, O15067); Purine nucleoside phosphorylase (PNP, P00491); Thiopurine S-methyltransferase (TPMT, P51580); Glutathione S-transferase A3 (GSTA3, Q16772)

## Compounds and other labels in the diagram
10-Formyltetrahydrofolate; 4Fe-4S; 5'-Phosphoribosyl-N-formylglycinamide; 5-Phosphoribosylamine; 6-Methylthiopurine 5'-monophosphate ribonucleotide; 6-Thioguanosine monophosphate; 6-Thioinosine-5'-monophosphate; Adenine; Adenosine; Adenosine diphosphate; Adenosine monophosphate; Adenosine triphosphate; amidophosphoribosyltransferase; Apoptosis; Azathioprine; D-Ribose 5-phosphate; Glycine; Glycineamideribotide; Guanine; Guanosine; Inhibition; L-Glutamic acid; L-Glutamine; Magnesium; Mercaptopurine; NAD; NADH; Other Cells; Phosphate; Phosphoribosylformylglycineamidine; Phosphoribosyl pyrophosphate; Phosphoric acid; Potassium; Protein; Pyrophosphate; Ribose 1-phosphate; S-Adenosylhomocysteine; S-Adenosylmethionine; Sodium; Tetrahydrofolic acid; Thiodeoxyguanosine 5'-diphosphate; Thioguanosine 5'-diphosphate; Thioguanosine 5'-triphosphate; Thioxanthine monophosphate; Triphosphate; Water

## References
PMID 29126136, PMID 18020555, PMID 12697733, PMID 28811125, PMID 2649979, PMID 22072847, PMID 19295316, PMID 27496503, PMID 6300847, PMID 2341149, PMID 14702039, PMID 11875050, PMID 16384941, PMID 1969416

Pathway: Azathioprine Action Pathway (New) (SMP0126488, PW128087)